EMBL GEMs Methylosarcina lacus LW14: Exchange and demand reactions
Organism: Methylosarcina lacus LW14
122 reactions.

Boundary reactions, extracellular space, both ways: D-Glucose; H2O; H+; 2-Phosphoglycolate; 3,4-Dihydroxybenzoate; L-Leucine; L-alanine-D-glutamate-meso-2,6-diaminoheptanedioate; 4-Hydroxybenzaldehyde; Chloride; Acetoacetate; Acetaldehyde; Acetate; Phosphate; Ammonium; L-Malate; D-Alanine; L-Arginine; Fe3+; L-Aspartate; Arsenite; Arsenate; Potassium; Methanol; Butanol; Butanesulfonate; Butanesulfonate; Butyrate (n-C4:0); Benzaldehyde; Benzoate; Calcium; Choline sulfate; Citrate; Magnesium; Mn2+; Co2+; Zinc; Succinate; Formate; CO2; Cytosine; Cu2+; Cu+; Cyanate; O2; L-Glutamate; Dodecanoate (n-C12:0); Phosphoethanolamine KDO(2)-lipid (A); Hexadecanoate (n-C16:0); Hexadecenoate (n-C16:1); Octadecanoate (n-C18:0); Octadecenoate (n-C18:1); Tetradecanoate (n-C14:0); Ethanesulfonate; Ethanesulfonate; Ethanol; H2; Fe2+; Enterochelin; Fe-enterobactin; Fumarate; D-Galactose; D-Glucuronate; Glycine betaine; Glycerol; 4-Amino-4-deoxy-L-arabinose modified core oligosaccharide lipid A (G. metallireducens, variant 1); Guanine; Hydrogen sulfide; 4-Hydroxyphenylacetate; Hypoxanthine; Taurine; Indole 3 acetaldehyde; L-Isoleucine; Indole; Isethionic acid; Isethionate; KDO(2)-lipid IV(A); Lactose; L-Lactate; Maltohexaose; Two linked disacharide pentapeptide murein units (uncrosslinked, middle of chain); Two disacharide linked murein units, pentapeptide crosslinked tetrapeptide (A2pm->D-ala) (middle of chain); Three disacharide linked murein units (pentapeptide crosslinked tetrapeptide (A2pm->D-ala) tetrapeptide corsslinked tetrapeptide (A2pm->D-ala)) (middle of chain); Two disacharide linked murein units, tetrapeptide corsslinked tetrapeptide (A2pm->D-ala) (middle of chain); Three disacharide linked murein units (tetrapeptide crosslinked tetrapeptide (A2pm->D-ala) & tetrapeptide corsslinked tetrapeptide (A2pm->D-ala)) (middle of chain); Two linked disacharide pentapeptide and tetrapeptide murein units (uncrosslinked, middle of chain); Two linked disacharide tetrapeptide murein units (uncrosslinked, middle of chain); Two linked disacharide tetrapeptide and tripeptide murein units (uncrosslinked, middle of chain); Two linked disacharide pentapeptide and tripeptide murein units (uncrosslinked, middle of chain); Molybdate; Nitrogen; Nitrite; Nitrate; Nitric oxide; Undecaprenyl diphosphate galactose-rhamnose-mannose-abequose-acetyl; Propionate (n-C3:0); Phenylpropanoate; L-Prolinylglycine; Pyruvate; Sulfate; Urate; L-Valine; Spermidine; Salmochelin-S4-Fe-III; Salmochelin-S4; Sulfite; Sulfur; Sulfoacetate; Sulfoacetate; Toluene; Thiosulfate; Tetradecenoate (n-C14:1); Vanillate; Xanthosine.

Boundary reactions, cytosol, leaves the system: 2-Octaprenyl-6-hydroxyphenol; P-Cresol; 4-Hydroxy-benzyl alcohol; 5'-deoxyribose; Aminoacetaldehyde; Bis-molybdopterin guanine dinucleotide; Heme O; Lipoate (protein bound); Siroheme.